A KEGG organism pathway
Organism: Sinocyclocheilus rhinocerous (Eukaryotes > Animals > Fishes > Cypriniformes)
The steps and any description are KEGG's general ones. This genome's genes are matched to them by orthology.

Reaction sequence 1:
Step 1: Pyruvate + Thiamin diphosphate => 2-(alpha-Hydroxyethyl)thiamine diphosphate. Pyruvate + Thiamin diphosphate <=> 2-(alpha-Hydroxyethyl)thiamine diphosphate + CO2 (R00014, EC 1.2.4.1). Catalysed by pyruvate dehydrogenase E1 component subunit alpha: 107705257, pdha1a (107726384), 107744478; pyruvate dehydrogenase E1 component subunit beta: 107721006, 107745408.
Step 2: 2-(alpha-Hydroxyethyl)thiamine diphosphate + Enzyme N6-(lipoyl)lysine <=> [Dihydrolipoyllysine-residue acetyltransferase] S-acetyldihydrolipoyllysine + Thiamin diphosphate (R03270, EC 1.2.4.1). Catalysed by pyruvate dehydrogenase E1 component subunit alpha: 107705257, pdha1a, 107744478; pyruvate dehydrogenase E1 component subunit beta: 107721006, 107745408.
Step 3: [Dihydrolipoyllysine-residue acetyltransferase] S-acetyldihydrolipoyllysine <=> Acetyl-CoA + Enzyme N6-(dihydrolipoyl)lysine. Acetyl-CoA + Enzyme N6-(dihydrolipoyl)lysine <=> CoA + [Dihydrolipoyllysine-residue acetyltransferase] S-acetyldihydrolipoyllysine (R02569, EC 2.3.1.12). Catalysed by pyruvate dehydrogenase E2 component (dihydrolipoyllysine-residue acetyltransferase): 107718949, 107731458.
- Alternative to steps 1-3: Pyruvate => Acetyl-CoA. Pyruvate + CoA + NAD+ <=> Acetyl-CoA + CO2 + NADH + H+ (R00209, EC 1.2.1.104). Catalysed by pyruvate dehydrogenase E1 component subunit alpha: 107705257, pdha1a, 107744478; pyruvate dehydrogenase E1 component subunit beta: 107721006, 107745408; dihydrolipoyl dehydrogenase: dld (107752310), 107757756; pyruvate dehydrogenase E2 component (dihydrolipoyllysine-residue acetyltransferase): 107718949, 107731458.
Step 4: Enzyme N6-(dihydrolipoyl)lysine <=> Enzyme N6-(lipoyl)lysine. Enzyme N6-(dihydrolipoyl)lysine + NAD+ <=> Enzyme N6-(lipoyl)lysine + NADH + H+ (R07618, EC 1.8.1.4). Catalysed by dihydrolipoyl dehydrogenase: dld, 107757756.

Further reactions:
- (S)-Malate <=> Pyruvate + CO2. (S)-Malate + NADP+ <=> Pyruvate + CO2 + NADPH + H+ (R00216, EC 1.1.1.40). Catalysed by malate dehydrogenase (oxaloacetate-decarboxylating)(NADP+): 107730934, me1 (107716854), 107756775, 107748144.
- Oxaloacetate <=> (S)-Malate. (S)-Malate + NAD+ <=> Oxaloacetate + NADH + H+ (R00342, EC 1.1.1.37). Catalysed by malate dehydrogenase: mdh1ab (107744659), 107729383, 107757024; malate dehydrogenase: 107728883, mdh2 (107734470).
- Phosphoenolpyruvate => Pyruvate. ATP + Pyruvate <=> ADP + Phosphoenolpyruvate (R00200, EC 2.7.1.40). Catalysed by pyruvate kinase: 107709388, pkmb (107716749), pkma (107712845), pklr (107745158).
- Acetyl phosphate => Acetate. Acetyl phosphate + H2O <=> Acetate + Orthophosphate (R00317, EC 3.6.1.7). Catalysed by acylphosphatase: acyp1 (107723265), 107712999, 107744585.
- Acetyl-CoA => Acetate. Acetyl-CoA + H2O <=> CoA + Acetate (R00227, EC 3.1.2.1). Catalysed by acetyl-CoA hydrolase: acot12 (107758641).
- Acetate <=> Acetyl adenylate. ATP + Acetate <=> Diphosphate + Acetyl adenylate (R00316, EC 6.2.1.1). Catalysed by acetyl-CoA synthetase: 107705687, 107721403, 107716017, 107754602, acss2l (107750908), acss2 (107726995).
- Acetyl adenylate <=> Acetyl-CoA. Acetyl adenylate + CoA <=> AMP + Acetyl-CoA (R00236, EC 6.2.1.1). Catalysed by acetyl-CoA synthetase: 107705687, 107721403, 107716017, 107754602, acss2l, acss2.
- Acetyl-CoA => Acetoacetyl-CoA. 2 Acetyl-CoA <=> CoA + Acetoacetyl-CoA (R00238, EC 2.3.1.9). Catalysed by acetyl-CoA C-acetyltransferase: 107743429, 107726488, 107732634, 107758700.
- (S)-Malate <=> Pyruvate. (S)-Malate + NAD+ <=> Pyruvate + CO2 + NADH + H+ (R00214, EC 1.1.1.38). Catalysed by malate dehydrogenase (oxaloacetate-decarboxylating): 107748056, me2 (107725142).
- Pyruvate => Oxaloacetate. ATP + Pyruvate + HCO3- <=> ADP + Orthophosphate + Oxaloacetate (R00344, EC 6.4.1.1). Catalysed by pyruvate carboxylase: 107756168, 107715262, pcxb (107721657), 107712165.
- Acetyl-CoA => Malonyl-CoA. ATP + Acetyl-CoA + HCO3- <=> ADP + Orthophosphate + Malonyl-CoA (R00742, EC 6.4.1.2). Catalysed by acetyl-CoA carboxylase / biotin carboxylase 2: acacb (107752147); acetyl-CoA carboxylase / biotin carboxylase 1: acaca (107730320), 107751257.
- (R)-Lactate => Pyruvate. (R)-Lactate + 2 Ferricytochrome c <=> Pyruvate + 2 Ferrocytochrome c + 2 H+ (R00197, EC 1.1.2.4). Catalysed by D-lactate dehydrogenase (cytochrome): 107714013, 107707514.
- Phosphoenolpyruvate => Pyruvate. Nucleoside triphosphate + Pyruvate <=> NDP + Phosphoenolpyruvate (R02320, EC 2.7.1.40). Catalysed by pyruvate kinase: 107709388, pkmb, pkma, pklr.
- Oxaloacetate <=> Phosphoenolpyruvate. GTP + Oxaloacetate <=> GDP + Phosphoenolpyruvate + CO2 (R00431, EC 4.1.1.32). Catalysed by phosphoenolpyruvate carboxykinase (GTP): 107754213, pck2 (107725708), pck1 (107758197).
- Oxaloacetate <=> Phosphoenolpyruvate. ITP + Oxaloacetate <=> IDP + Phosphoenolpyruvate + CO2 (R00726, EC 4.1.1.32). Catalysed by phosphoenolpyruvate carboxykinase (GTP): 107754213, pck2, pck1.
- (S)-Malate <=> Fumarate. (S)-Malate <=> Fumarate + H2O (R01082, EC 4.2.1.2). Catalysed by fumarate hydratase, class II: 107746762, 107715342.
- (S)-Lactate <=> Pyruvate. (S)-Lactate + NAD+ <=> Pyruvate + NADH + H+ (R00703, EC 1.1.1.27). Catalysed by L-lactate dehydrogenase: 107732284, 107754382, 107744904, ldhba (107725606), ldha (107707550), 107709949.
- Ethanol <=> Acetaldehyde. Ethanol + NADP+ <=> Acetaldehyde + NADPH + H+ (R00746, EC 1.1.1.2). Catalysed by alcohol dehydrogenase (NADP+): 107725198, 107731642, akr1a1a (107708643).
- Acetaldehyde <=> Acetate. Acetaldehyde + NAD+ + H2O <=> Acetate + NADH + H+ (R00710, EC 1.2.1.3). Catalysed by aldehyde dehydrogenase (NAD+): 107731974, aldh16a1 (107730774), 107717251, 107713209, 107740012, 107729490, 107728351, aldh3a2a (107729125); aldehyde dehydrogenase family 9 member A1: 107745793, 107731138, aldh9a1b (107719265); aldehyde dehydrogenase family 7 member A1: aldh7a1 (107715563).
- Ethanol <=> Acetaldehyde. Ethanol + NAD+ <=> Acetaldehyde + NADH + H+ (R00754, EC 1.1.1.1). Catalysed by S-(hydroxymethyl)glutathione dehydrogenase / alcohol dehydrogenase: 107730660, 107756510, 107733735, adh5l (107740110), adh8b (107747567), 107747568, 107723801.
- (R)-S-Lactoylglutathione => (R)-Lactate. (R)-S-Lactoylglutathione + H2O <=> Glutathione + (R)-Lactate (R01736, EC 3.1.2.6). Catalysed by hydroxyacylglutathione hydrolase: 107758093, hagh (107728798).
- (R)-Lactaldehyde <=> Methylglyoxal. (R)-Lactaldehyde + NAD+ <=> Methylglyoxal + NADH + H+ (R02527, EC 1.1.1.79). Catalysed by glyoxylate/hydroxypyruvate reductase: 107730677, grhpra (107756505), 107754183, 107750418.
- (R)-S-Lactoylglutathione <=> Methylglyoxal. (R)-S-Lactoylglutathione <=> Glutathione + Methylglyoxal (R02530, EC 4.4.1.5). Catalysed by lactoylglutathione lyase: 107734292, 107724589.

Compounds on the reference map, across all species:
Pyruvate; Acetyl-CoA; Acetate; Oxaloacetate; Succinate; Formate; Thiamin diphosphate; Phosphoenolpyruvate; Malonyl-CoA; Acetaldehyde; Fumarate; (S)-Malate; (S)-Lactate; Acetyl phosphate; (R)-Lactate; Acetoacetyl-CoA; (S)-Lactaldehyde; Ethanol; Methylglyoxal; (R)-Lactaldehyde; (R)-2-Hydroxybutane-1,2,4-tricarboxylate; (R)-2-Ethylmalate; alpha-Isopropylmalate; Acetylenedicarboxylate; (R)-S-Lactoylglutathione; 2-Hydroxyethylenedicarboxylate; 2-(alpha-Hydroxyethyl)thiamine diphosphate; Acetyl adenylate; 2-Propylmalate; Enzyme N6-(lipoyl)lysine; Enzyme N6-(dihydrolipoyl)lysine; [Dihydrolipoyllysine-residue acetyltransferase] S-acetyldihydrolipoyllysine

Name of this pathway: Pyruvate metabolism - Sinocyclocheilus rhinocerous
KEGG pathway srx00620
Class: Metabolism > Carbohydrate metabolism

Modules complete in this genome:
- Pyruvate oxidation, pyruvate => acetyl-CoA (M00307)

Related pathways:
- Glycolysis / Gluconeogenesis; Citrate cycle (TCA cycle); Fatty acid biosynthesis; Alanine, aspartate and glutamate metabolism; Glycine, serine and threonine metabolism; Valine, leucine and isoleucine biosynthesis; Glyoxylate and dicarboxylate metabolism; Propanoate metabolism; Butanoate metabolism; Nicotinate and nicotinamide metabolism
